Organism: Carica papaya
Source: PlantRegMap (part 1 of 3)
Method: promoter scan with the factor's binding motif, no further support

Genes with the motif in their promoter (2521):
evm.TU.supercontig_19.201, evm.TU.supercontig_107.18, evm.TU.supercontig_50.164, evm.TU.supercontig_3.197, evm.TU.supercontig_183.30, evm.TU.supercontig_425.3, evm.TU.supercontig_6.53, evm.TU.supercontig_92.97, evm.TU.supercontig_2.317, evm.TU.supercontig_35.34, evm.TU.supercontig_42.169, evm.TU.supercontig_25.112, evm.TU.contig_31216, evm.TU.supercontig_117.86, evm.TU.supercontig_88.50, gevm.TU.contig_28291.2, evm.TU.supercontig_62.139, evm.TU.supercontig_198.6, evm.TU.supercontig_65.44, evm.TU.supercontig_639.1, evm.TU.supercontig_53.164, evm.TU.supercontig_157.48, evm.TU.supercontig_116.34, evm.TU.supercontig_32.6, evm.TU.supercontig_175.17,
evm.TU.supercontig_2.425, evm.TU.supercontig_2796.1, evm.TU.supercontig_71.62, evm.TU.supercontig_4.162, evm.TU.supercontig_1.198, evm.TU.supercontig_80.34, evm.TU.supercontig_117.66, evm.TU.supercontig_6.174, evm.TU.supercontig_92.62, evm.TU.contig_35112, evm.TU.supercontig_4.179, evm.TU.supercontig_87.43, evm.TU.supercontig_26.109, evm.TU.supercontig_44.76, evm.TU.contig_42439, evm.TU.supercontig_301.4, evm.TU.supercontig_65.67, evm.TU.supercontig_6.88, evm.TU.supercontig_36.34, evm.TU.supercontig_240.4, evm.TU.supercontig_7.259, evm.TU.contig_47211, evm.TU.supercontig_6.73, evm.TU.supercontig_65.80, evm.TU.supercontig_66.123,
evm.TU.supercontig_2.210, evm.TU.supercontig_16.7, evm.TU.supercontig_37.109, evm.TU.contig_36644, evm.TU.supercontig_29.17, evm.TU.supercontig_16.45, evm.TU.supercontig_128.66, evm.TU.supercontig_1691.1, evm.TU.supercontig_157.45, evm.TU.supercontig_7.206, evm.TU.supercontig_7.38, evm.TU.supercontig_106.54, evm.TU.supercontig_271.5, evm.TU.supercontig_1200.2, evm.TU.supercontig_10.120, evm.TU.supercontig_8.289, evm.TU.supercontig_91.30, evm.TU.supercontig_453.1, evm.TU.supercontig_25.88, evm.TU.supercontig_9.66, evm.TU.supercontig_53.151, gevm.TU.contig_25253.4, evm.TU.supercontig_390.1, evm.TU.supercontig_49.73, evm.TU.supercontig_18.105,
evm.TU.supercontig_8.100, evm.TU.supercontig_24.79, evm.TU.supercontig_8.153, evm.TU.supercontig_65.72, evm.TU.supercontig_82.12, evm.TU.supercontig_118.29, evm.TU.supercontig_48.103, evm.TU.supercontig_50.101, evm.TU.contig_47843, evm.TU.supercontig_1258.2, evm.TU.supercontig_18.47, evm.TU.supercontig_88.51, evm.TU.supercontig_2.299, evm.TU.supercontig_20.185, evm.TU.supercontig_20.183, evm.TU.supercontig_16.174, evm.TU.supercontig_186.8, evm.TU.supercontig_5.320, evm.TU.supercontig_104.40, evm.TU.supercontig_6.414, evm.TU.supercontig_4.133, evm.TU.supercontig_55.161, evm.TU.supercontig_4.164, evm.TU.supercontig_107.47, evm.TU.supercontig_69.68,
evm.TU.supercontig_2.240, evm.TU.supercontig_21.98, evm.TU.contig_47529, evm.TU.contig_37981, evm.TU.supercontig_249.17, evm.TU.supercontig_44.118, evm.TU.supercontig_55.71, evm.TU.supercontig_23.102, evm.TU.supercontig_83.32, evm.TU.supercontig_85.59, evm.TU.supercontig_19.42, evm.TU.supercontig_16.199, evm.TU.supercontig_1.310, evm.TU.contig_33643, evm.TU.supercontig_34.83, evm.TU.supercontig_15.118, evm.TU.supercontig_37.186, evm.TU.supercontig_1.30, evm.TU.supercontig_486.2, evm.TU.supercontig_21.103, evm.TU.supercontig_2639.1, evm.TU.supercontig_1.259, evm.TU.supercontig_6.28, evm.TU.supercontig_183.3, evm.TU.supercontig_29.124,
evm.TU.supercontig_9.201, evm.TU.supercontig_996.2, evm.TU.supercontig_26.51, evm.TU.supercontig_166.45, evm.TU.supercontig_62.21, evm.TU.supercontig_77.99, evm.TU.supercontig_59.2, evm.TU.contig_28458, evm.TU.supercontig_46.37, evm.TU.supercontig_25.21, evm.TU.supercontig_101.27, evm.TU.supercontig_12.30, evm.TU.supercontig_277.2, evm.TU.supercontig_6.22, evm.TU.supercontig_70.85, evm.TU.supercontig_162.42, evm.TU.supercontig_18.241, evm.TU.supercontig_882.3, evm.TU.supercontig_119.38, evm.TU.supercontig_71.72, evm.TU.supercontig_13.1, evm.TU.supercontig_36.104, evm.TU.supercontig_84.30, evm.TU.supercontig_50.28, evm.TU.supercontig_46.85,
evm.TU.supercontig_34.161, evm.TU.supercontig_62.126, evm.TU.supercontig_106.36, evm.TU.supercontig_13.109, evm.TU.supercontig_8.160, evm.TU.supercontig_80.121, evm.TU.supercontig_0.120, evm.TU.supercontig_18.134, gevm.TU.contig_36949.2, evm.TU.supercontig_13.73, evm.TU.supercontig_70.105, evm.TU.supercontig_25.181, evm.TU.supercontig_148.26, evm.TU.supercontig_48.112, gevm.TU.contig_33360.2, evm.TU.supercontig_86.62, evm.TU.supercontig_2.189, evm.TU.supercontig_131.61, evm.TU.supercontig_229.3, evm.TU.supercontig_18.118, evm.TU.supercontig_129.56, evm.TU.supercontig_6.20, evm.TU.contig_33943, evm.TU.supercontig_1452.1, evm.TU.supercontig_37.194,
evm.TU.supercontig_117.73, evm.TU.supercontig_5.76, evm.TU.supercontig_184.4, evm.TU.supercontig_6.91, evm.TU.supercontig_100.16, evm.TU.supercontig_112.96, evm.TU.supercontig_504.5, evm.TU.supercontig_13.50, evm.TU.supercontig_353.5, evm.TU.supercontig_42.23, gevm.TU.contig_36787.2, evm.TU.supercontig_10.156, evm.TU.contig_31283, evm.TU.supercontig_66.110, evm.TU.supercontig_66.71, gevm.TU.contig_35984.2, evm.TU.contig_33769, evm.TU.supercontig_776.2, evm.TU.supercontig_13.100, evm.TU.contig_42166, evm.TU.supercontig_47.8, evm.TU.supercontig_7.154, evm.TU.supercontig_14.46, evm.TU.supercontig_95.71, evm.TU.supercontig_5.195,
evm.TU.supercontig_131.60, evm.TU.supercontig_205.15, evm.TU.supercontig_3.484, evm.TU.contig_34499, evm.TU.supercontig_55.93, evm.TU.supercontig_76.37, evm.TU.supercontig_828.3, evm.TU.supercontig_116.64, evm.TU.supercontig_2619.1, evm.TU.supercontig_618.1, evm.TU.supercontig_74.39, evm.TU.supercontig_107.94, evm.TU.supercontig_129.15, evm.TU.supercontig_116.47, evm.TU.supercontig_52.9, evm.TU.supercontig_71.58, evm.TU.supercontig_190.28, evm.TU.contig_45104, evm.TU.supercontig_1020.1, evm.TU.contig_38612, evm.TU.supercontig_109.31, evm.TU.supercontig_390.4, evm.TU.supercontig_27.14, evm.TU.supercontig_157.66, evm.TU.supercontig_66.26,
evm.TU.supercontig_58.83, evm.TU.supercontig_991.1, evm.TU.supercontig_53.103, evm.TU.supercontig_151.50, evm.TU.supercontig_42.34, evm.TU.supercontig_236.3, evm.TU.supercontig_124.6, evm.TU.contig_28422, evm.TU.supercontig_9.236, evm.TU.supercontig_296.2, evm.TU.supercontig_63.18, evm.TU.supercontig_229.15, evm.TU.supercontig_22.2, evm.TU.supercontig_28.2, evm.TU.supercontig_127.5, evm.TU.supercontig_21.141, evm.TU.supercontig_19.257, evm.TU.supercontig_862.1, evm.TU.supercontig_6.295, evm.TU.supercontig_13.227, evm.TU.supercontig_370.9, evm.TU.supercontig_1340.1, evm.TU.contig_39450, evm.TU.contig_28580, evm.TU.supercontig_16.126,
evm.TU.supercontig_26.26, evm.TU.supercontig_19.231, evm.TU.supercontig_126.2, evm.TU.supercontig_106.56, evm.TU.supercontig_56.89, evm.TU.supercontig_107.49, evm.TU.supercontig_99.36, evm.TU.supercontig_34.187, evm.TU.supercontig_17.119, evm.TU.supercontig_36.81, evm.TU.supercontig_20.57, evm.TU.supercontig_18.96, evm.TU.supercontig_75.18, evm.TU.supercontig_58.37, evm.TU.supercontig_2112.1, evm.TU.supercontig_42.129, evm.TU.supercontig_3.432, evm.TU.supercontig_720.3, evm.TU.supercontig_1.208, evm.TU.contig_35912, evm.TU.supercontig_128.30, evm.TU.supercontig_62.27, evm.TU.supercontig_30.51, evm.TU.supercontig_113.50, evm.TU.supercontig_38.25,
evm.TU.supercontig_1680.2, evm.TU.supercontig_189.11, evm.TU.supercontig_90.14, evm.TU.supercontig_43.22, evm.TU.supercontig_5.187, evm.TU.supercontig_7.34, evm.TU.supercontig_21.163, evm.TU.supercontig_198.30, evm.TU.supercontig_121.21, evm.TU.supercontig_1962.1, evm.TU.supercontig_94.35, evm.TU.supercontig_2471.2, evm.TU.supercontig_29.91, evm.TU.supercontig_79.32, evm.TU.supercontig_289.4, evm.TU.supercontig_36.151, evm.TU.supercontig_1610.1, evm.TU.supercontig_66.7, evm.TU.supercontig_5.315, evm.TU.supercontig_1105.3, evm.TU.supercontig_1080.1, evm.TU.supercontig_13.145, evm.TU.supercontig_104.5, evm.TU.supercontig_2587.1, evm.TU.contig_35562,
evm.TU.supercontig_711.3, evm.TU.supercontig_19.186, evm.TU.supercontig_21.135, evm.TU.supercontig_3946.1, evm.TU.supercontig_35.51, evm.TU.supercontig_10.157, gevm.TU.contig_33664.1, evm.TU.supercontig_33.204, evm.TU.supercontig_0.117, evm.TU.contig_33709, evm.TU.supercontig_22.64, evm.TU.supercontig_33.43, evm.TU.supercontig_33.191, evm.TU.supercontig_1214.1, evm.TU.supercontig_39.27, evm.TU.supercontig_954.2, evm.TU.supercontig_26.135, evm.TU.supercontig_4022.1, evm.TU.supercontig_104.23, evm.TU.supercontig_55.73, evm.TU.supercontig_13.82, evm.TU.supercontig_69.18, evm.TU.supercontig_135.17, evm.TU.supercontig_14.54, evm.TU.supercontig_84.25,
evm.TU.supercontig_69.56, evm.TU.supercontig_15.104, gevm.TU.contig_29671.3, evm.TU.supercontig_11.56, evm.TU.supercontig_59.90, evm.TU.contig_32589, evm.TU.supercontig_115.23, evm.TU.contig_31593, evm.TU.supercontig_1.374, evm.TU.supercontig_124.7, evm.TU.supercontig_2017.1, evm.TU.supercontig_44.136, evm.TU.supercontig_507.1, evm.TU.contig_46104, evm.TU.supercontig_84.44, evm.TU.supercontig_55.167, evm.TU.contig_48372, evm.TU.supercontig_26.17, evm.TU.supercontig_7.115, evm.TU.supercontig_4.32, evm.TU.supercontig_25.34, evm.TU.supercontig_54.23, evm.TU.supercontig_119.89, evm.TU.supercontig_61.38, evm.TU.supercontig_6.206,
evm.TU.supercontig_46.57, evm.TU.supercontig_90.25, evm.TU.supercontig_70.17, evm.TU.supercontig_92.6, evm.TU.supercontig_36.16, evm.TU.supercontig_157.31, evm.TU.supercontig_124.47, evm.TU.supercontig_55.120, evm.TU.supercontig_18.133, evm.TU.supercontig_62.160, gevm.TU.contig_26396.1, evm.TU.supercontig_14.195, evm.TU.supercontig_3068.1, evm.TU.supercontig_228.27, evm.TU.supercontig_27.29, evm.TU.supercontig_70.43, evm.TU.contig_30574, evm.TU.supercontig_16.117, gevm.TU.contig_29962.2, evm.TU.contig_47681, evm.TU.supercontig_210.10, evm.TU.supercontig_36.32, evm.TU.contig_35007, evm.TU.supercontig_106.66, evm.TU.supercontig_70.38,
evm.TU.supercontig_2.351, evm.TU.supercontig_120.31, evm.TU.supercontig_18.62, evm.TU.supercontig_217.7, evm.TU.supercontig_244.12, evm.TU.supercontig_1.305, evm.TU.supercontig_2.434, evm.TU.supercontig_75.22, evm.TU.supercontig_3.167, evm.TU.supercontig_88.52, evm.TU.supercontig_94.57, evm.TU.supercontig_106.108, evm.TU.supercontig_174.6, evm.TU.supercontig_85.73, evm.TU.supercontig_3.109, evm.TU.supercontig_53.138, evm.TU.contig_39332, evm.TU.supercontig_1027.2, evm.TU.supercontig_2.421, evm.TU.supercontig_92.23, evm.TU.supercontig_71.27, evm.TU.supercontig_132.46, evm.TU.contig_45264, evm.TU.supercontig_11.105, evm.TU.supercontig_19.247,
evm.TU.supercontig_28.143, evm.TU.supercontig_52.116, evm.TU.supercontig_46.185, evm.TU.supercontig_54.85, evm.TU.supercontig_138.11, evm.TU.supercontig_286.4, evm.TU.supercontig_81.45, evm.TU.supercontig_29.147, evm.TU.supercontig_216.25, evm.TU.supercontig_160.15, evm.TU.supercontig_27.40, evm.TU.supercontig_8.140, evm.TU.supercontig_18.217, evm.TU.supercontig_1155.3, evm.TU.contig_34487, evm.TU.supercontig_40.87, evm.TU.supercontig_18.215, evm.TU.supercontig_21.126, evm.TU.supercontig_115.34, evm.TU.supercontig_108.10, evm.TU.supercontig_52.14, evm.TU.supercontig_17.72, evm.TU.supercontig_1377.1, evm.TU.supercontig_103.95, evm.TU.supercontig_1.321,
evm.TU.supercontig_12.237, evm.TU.supercontig_73.27, evm.TU.supercontig_53.75, evm.TU.contig_43430, evm.TU.supercontig_1.8, evm.TU.supercontig_5.212, evm.TU.supercontig_30.13, evm.TU.supercontig_49.156, gevm.TU.contig_26789.5, evm.TU.contig_42729, evm.TU.supercontig_8.29, evm.TU.supercontig_13.296, evm.TU.supercontig_41.50, evm.TU.supercontig_37.112, evm.TU.supercontig_249.11, evm.TU.supercontig_3.398, evm.TU.supercontig_1.412, evm.TU.supercontig_98.43, evm.TU.contig_39162, evm.TU.supercontig_49.122, evm.TU.supercontig_114.2, evm.TU.supercontig_55.134, evm.TU.supercontig_59.57, evm.TU.supercontig_104.30, evm.TU.supercontig_31.8,
evm.TU.supercontig_90.65, evm.TU.supercontig_9.279, evm.TU.supercontig_58.55, evm.TU.supercontig_526.1, evm.TU.supercontig_94.10, evm.TU.supercontig_89.75, evm.TU.supercontig_13.235, evm.TU.supercontig_52.101, evm.TU.supercontig_13.101, evm.TU.supercontig_6.277, evm.TU.supercontig_89.63, evm.TU.supercontig_31.43, evm.TU.contig_34506, gevm.TU.contig_31684.1, evm.TU.supercontig_7.108, evm.TU.supercontig_604.1, evm.TU.contig_38700, evm.TU.supercontig_77.47, evm.TU.supercontig_28.11, evm.TU.supercontig_13.206, gevm.TU.contig_28877.3, evm.TU.supercontig_60.31, evm.TU.contig_34279, evm.TU.contig_26900, evm.TU.supercontig_156.10,
evm.TU.supercontig_6.275, evm.TU.supercontig_75.86, evm.TU.supercontig_170.17, evm.TU.supercontig_202.12, evm.TU.supercontig_97.7, evm.TU.supercontig_52.82, evm.TU.contig_40038, evm.TU.supercontig_13.148, evm.TU.supercontig_3.505, evm.TU.supercontig_36.78, evm.TU.supercontig_34.137, evm.TU.supercontig_413.2, evm.TU.supercontig_2.36, evm.TU.supercontig_21.151, evm.TU.supercontig_604.3, evm.TU.supercontig_24.90, evm.TU.supercontig_27.18, evm.TU.supercontig_198.22, evm.TU.supercontig_12.248, evm.TU.contig_29070, evm.TU.supercontig_85.133, evm.TU.supercontig_65.117, evm.TU.contig_40737, evm.TU.supercontig_33.137, evm.TU.supercontig_179.41,
evm.TU.supercontig_444.5, evm.TU.contig_41782, evm.TU.supercontig_62.90, evm.TU.supercontig_198.11, evm.TU.supercontig_97.51, evm.TU.supercontig_64.111, evm.TU.supercontig_56.1, evm.TU.supercontig_73.28, evm.TU.contig_38515, evm.TU.supercontig_54.50, evm.TU.supercontig_217.4, evm.TU.supercontig_3.458, evm.TU.supercontig_18.35, evm.TU.supercontig_55.111, evm.TU.supercontig_26.257, evm.TU.supercontig_20.7, evm.TU.supercontig_42.140, evm.TU.supercontig_46.117, evm.TU.contig_34170, evm.TU.supercontig_11.99, evm.TU.supercontig_309.4, evm.TU.supercontig_140.17, evm.TU.supercontig_64.77, evm.TU.supercontig_563.3, evm.TU.supercontig_78.2,
evm.TU.supercontig_182.5, evm.TU.supercontig_39.80, evm.TU.supercontig_215.13, evm.TU.supercontig_103.32, evm.TU.supercontig_5.271, evm.TU.supercontig_190.19, evm.TU.supercontig_127.30, evm.TU.supercontig_19.13, evm.TU.supercontig_10.54, evm.TU.supercontig_73.4, gevm.TU.contig_26005.2, evm.TU.supercontig_39.9, evm.TU.supercontig_3.410, evm.TU.supercontig_108.78, evm.TU.supercontig_99.42, evm.TU.supercontig_12.36, evm.TU.supercontig_8.111, evm.TU.supercontig_185.5, evm.TU.supercontig_11.166, evm.TU.supercontig_9.121, evm.TU.supercontig_20.234, evm.TU.supercontig_13.114, evm.TU.supercontig_46.164, evm.TU.supercontig_14.193, evm.TU.contig_36576,
evm.TU.supercontig_118.21, evm.TU.supercontig_147.13, evm.TU.supercontig_17.137, evm.TU.supercontig_22.47, evm.TU.supercontig_52.13, evm.TU.contig_37337, evm.TU.supercontig_110.37, evm.TU.supercontig_13.247, evm.TU.supercontig_106.30, evm.TU.supercontig_52.59, evm.TU.supercontig_129.49, evm.TU.supercontig_172.16, evm.TU.supercontig_41.32, evm.TU.supercontig_2.362, evm.TU.supercontig_2579.1, evm.TU.supercontig_58.10, evm.TU.supercontig_14.217, evm.TU.supercontig_157.7, evm.TU.supercontig_6.76, evm.TU.supercontig_52.48, evm.TU.supercontig_165.40, evm.TU.supercontig_46.21, evm.TU.contig_37040, evm.TU.supercontig_66.72, evm.TU.supercontig_15.44,
evm.TU.supercontig_6.218, evm.TU.supercontig_200.9, evm.TU.supercontig_70.100, gevm.TU.contig_36578.2, evm.TU.supercontig_2.353, evm.TU.supercontig_856.2, evm.TU.supercontig_282.11, evm.TU.supercontig_53.6, evm.TU.supercontig_36.67, evm.TU.supercontig_2.352, evm.TU.supercontig_69.74, evm.TU.supercontig_26.204, gevm.TU.contig_26343.1, evm.TU.supercontig_1633.1, evm.TU.supercontig_120.27, evm.TU.supercontig_70.96, evm.TU.contig_43441, evm.TU.supercontig_17.222, evm.TU.supercontig_124.9, evm.TU.supercontig_25.79, evm.TU.supercontig_188.17, evm.TU.supercontig_76.8, evm.TU.supercontig_425.5, evm.TU.supercontig_49.66, evm.TU.supercontig_23.146,
evm.TU.supercontig_190.16, evm.TU.supercontig_155.26, evm.TU.supercontig_8.192, evm.TU.supercontig_70.33, evm.TU.supercontig_92.49, evm.TU.supercontig_6.259, evm.TU.supercontig_28.14, gevm.TU.contig_29666.1, evm.TU.supercontig_177.16, evm.TU.supercontig_136.7, evm.TU.supercontig_111.16, evm.TU.supercontig_26.50, evm.TU.supercontig_111.52, evm.TU.supercontig_57.75, gevm.TU.contig_38404.1, evm.TU.supercontig_38.31, evm.TU.supercontig_70.56, evm.TU.supercontig_157.39, evm.TU.supercontig_12.59, evm.TU.supercontig_26.192, evm.TU.supercontig_106.97, evm.TU.contig_46378, evm.TU.supercontig_17.1, evm.TU.supercontig_27.246, evm.TU.supercontig_205.36,
evm.TU.supercontig_95.23, evm.TU.supercontig_9.64, evm.TU.supercontig_195.37, evm.TU.supercontig_8.307, evm.TU.supercontig_173.20, evm.TU.supercontig_30.128, evm.TU.supercontig_681.1, evm.TU.supercontig_193.3, evm.TU.supercontig_209.38, evm.TU.supercontig_68.11, evm.TU.supercontig_0.81, evm.TU.contig_39307, evm.TU.supercontig_84.121, evm.TU.supercontig_131.7, evm.TU.supercontig_13.202, evm.TU.supercontig_30.22, evm.TU.supercontig_8.125, evm.TU.supercontig_43.5, evm.TU.supercontig_9.249, evm.TU.supercontig_59.130, evm.TU.contig_34582, evm.TU.supercontig_80.114, evm.TU.supercontig_188.15, evm.TU.supercontig_73.36, evm.TU.supercontig_165.43,
evm.TU.supercontig_62.148, evm.TU.contig_39617, evm.TU.supercontig_3.420, evm.TU.supercontig_51.12, evm.TU.supercontig_3.243, evm.TU.supercontig_6.178, evm.TU.supercontig_158.11, evm.TU.supercontig_6.21, evm.TU.supercontig_11.137, evm.TU.supercontig_64.169, evm.TU.supercontig_104.43, evm.TU.supercontig_194.12, evm.TU.supercontig_71.14, evm.TU.supercontig_13.130, evm.TU.supercontig_544.2, evm.TU.supercontig_21.220, evm.TU.supercontig_37.175, evm.TU.supercontig_250.6, evm.TU.supercontig_6.289, evm.TU.supercontig_6.67, evm.TU.supercontig_178.11, evm.TU.supercontig_8.112, evm.TU.supercontig_78.28, evm.TU.supercontig_65.30, evm.TU.supercontig_11.118,
evm.TU.supercontig_95.5, evm.TU.supercontig_39.102, evm.TU.supercontig_77.7, gevm.TU.contig_33457.2, evm.TU.contig_45152, evm.TU.contig_42974, evm.TU.supercontig_3.33, evm.TU.supercontig_73.14, evm.TU.supercontig_199.23, evm.TU.supercontig_314.5, evm.TU.supercontig_6.387, evm.TU.supercontig_140.54, evm.TU.supercontig_129.57, evm.TU.supercontig_177.18, evm.TU.supercontig_84.45, evm.TU.supercontig_1332.1, evm.TU.contig_42374, evm.TU.supercontig_195.40, evm.TU.supercontig_1.147, evm.TU.contig_39356, evm.TU.supercontig_139.41, evm.TU.supercontig_36.102, evm.TU.contig_42840, evm.TU.supercontig_3.264, evm.TU.supercontig_138.26,
evm.TU.supercontig_81.4, evm.TU.supercontig_15.75, evm.TU.supercontig_55.10, evm.TU.supercontig_566.1, evm.TU.supercontig_1.100, evm.TU.supercontig_22.85, evm.TU.supercontig_107.43, evm.TU.supercontig_55.159, evm.TU.supercontig_737.3, evm.TU.supercontig_166.15, evm.TU.supercontig_6.278, gevm.TU.contig_40499.1, evm.TU.supercontig_146.46, evm.TU.supercontig_32.53, evm.TU.supercontig_27.88, evm.TU.supercontig_27.162, evm.TU.supercontig_1.157, evm.TU.supercontig_13.63, evm.TU.supercontig_36.171, evm.TU.supercontig_8.185, evm.TU.supercontig_95.14, evm.TU.supercontig_52.93, evm.TU.supercontig_84.28, evm.TU.supercontig_83.29, evm.TU.supercontig_234.3,
evm.TU.supercontig_114.65, evm.TU.supercontig_81.90, evm.TU.supercontig_602.1, evm.TU.contig_35103, evm.TU.supercontig_138.32, evm.TU.supercontig_31.107, evm.TU.supercontig_15.132, evm.TU.supercontig_131.72, evm.TU.supercontig_91.73, evm.TU.supercontig_78.34, gevm.TU.contig_32694.1, evm.TU.contig_38275, evm.TU.supercontig_197.6, evm.TU.supercontig_62.87, evm.TU.supercontig_1440.2, evm.TU.supercontig_6.82, evm.TU.supercontig_170.51, evm.TU.contig_37721, evm.TU.contig_39301, evm.TU.supercontig_11.69, evm.TU.supercontig_2949.1, evm.TU.supercontig_15.145, evm.TU.supercontig_145.17, evm.TU.supercontig_19.66, evm.TU.supercontig_1652.3,
evm.TU.supercontig_66.35, evm.TU.supercontig_103.59, evm.TU.supercontig_73.7, evm.TU.supercontig_30.57, evm.TU.supercontig_116.32, evm.TU.contig_41324, evm.TU.supercontig_4.199, evm.TU.supercontig_79.17, evm.TU.supercontig_163.2, evm.TU.supercontig_12.6, evm.TU.supercontig_23.141, evm.TU.supercontig_18.82, evm.TU.supercontig_118.23, evm.TU.supercontig_26.71, evm.TU.supercontig_88.19, evm.TU.supercontig_65.145, evm.TU.supercontig_1088.3, evm.TU.supercontig_151.41, evm.TU.supercontig_16.161, evm.TU.contig_36540, evm.TU.supercontig_9.248, evm.TU.contig_41481, evm.TU.supercontig_55.57, gevm.TU.contig_26005.1, evm.TU.supercontig_110.27,
evm.TU.supercontig_81.147, evm.TU.contig_33531, evm.TU.supercontig_98.11, evm.TU.supercontig_2.31, evm.TU.supercontig_227.3, evm.TU.supercontig_118.25, evm.TU.supercontig_57.64, evm.TU.supercontig_20.151, evm.TU.supercontig_4.51, evm.TU.supercontig_37.195, evm.TU.supercontig_36.192, evm.TU.supercontig_106.64, evm.TU.supercontig_26.232, evm.TU.supercontig_17.103, evm.TU.supercontig_80.37, evm.TU.supercontig_0.142, evm.TU.contig_30198, gevm.TU.contig_29998.2, evm.TU.supercontig_17.213, evm.TU.supercontig_71.38, evm.TU.supercontig_34.202, evm.TU.supercontig_33.74, evm.TU.supercontig_75.72, evm.TU.supercontig_62.39, evm.TU.supercontig_151.45,
evm.TU.supercontig_46.45, evm.TU.supercontig_48.106, evm.TU.supercontig_6.267, evm.TU.supercontig_35.29, evm.TU.supercontig_36.187, evm.TU.supercontig_19.152, evm.TU.contig_43677, evm.TU.supercontig_6.287, evm.TU.supercontig_162.12, evm.TU.supercontig_37.206, evm.TU.supercontig_132.49, evm.TU.supercontig_59.74, evm.TU.supercontig_91.55, evm.TU.supercontig_2466.1, evm.TU.supercontig_2.231, evm.TU.supercontig_55.1, evm.TU.supercontig_9.104, evm.TU.contig_33369, evm.TU.supercontig_65.105, evm.TU.supercontig_19.173, evm.TU.supercontig_26.19, evm.TU.supercontig_51.69, evm.TU.supercontig_30.71, evm.TU.supercontig_43.139, gevm.TU.contig_29173.2,
gevm.TU.contig_32507.1, evm.TU.supercontig_98.15, evm.TU.supercontig_3.134, evm.TU.supercontig_80.125, evm.TU.supercontig_7.60, evm.TU.supercontig_3.212, evm.TU.supercontig_12.267, evm.TU.supercontig_81.142, evm.TU.supercontig_94.12, evm.TU.supercontig_18.153, evm.TU.supercontig_2756.2, evm.TU.supercontig_9.237, evm.TU.supercontig_2.275, evm.TU.supercontig_38.18, evm.TU.supercontig_464.1, evm.TU.supercontig_12.155, evm.TU.supercontig_17.198, evm.TU.supercontig_6.228, evm.TU.supercontig_112.27, evm.TU.supercontig_51.155, evm.TU.supercontig_16.62, evm.TU.supercontig_3792.1, evm.TU.supercontig_50.89, evm.TU.supercontig_173.11, evm.TU.supercontig_10.152

Regulon: evm.TU.supercontig_19.121 targets
